A KEGG organism pathway
Organism: Acetivibrio saccincola (Prokaryotes > Bacteria > Clostridia > Acetivibrio)
Derived from the reference map by orthology, which does not show that the pathway is active here.

Interactions and regulation (reference wiring, genes placed by orthology)
- phoR1 activates walR1 by phosphorylation.
- walR1 induces expression of phoR1 and walR1.

Genes
- hfq (HVS_08570): RNA-binding protein Hfq [K03666]
- trpE (HVS_07725): Anthranilate synthase component 1 [K01657; EC 4.1.3.27]
- pelA (HVS_04885): Pectate trisaccharide-lyase precursor [K01728; EC 4.2.2.2]
- HVS_06235: Long-chain-fatty-acid--CoA ligase FadD15 [K01897; EC 6.2.1.3]
- lcfB3 (HVS_12210): Long-chain-fatty-acid--CoA ligase [K01897; EC 6.2.1.3]
- HVS_02205: Long-chain-fatty-acid--CoA ligase FadD15 [K01897; EC 6.2.1.3]
- manA2 (HVS_09525): Mannan endo-1,4-beta-mannosidase [K01218; EC 3.2.1.78]
- manA3 (HVS_16090): Mannan endo-1,4-beta-mannosidase precursor [K01218; EC 3.2.1.78]
- ribD (HVS_05465): Riboflavin biosynthesis protein RibD [K11752; EC 3.5.4.26, 1.1.1.193]
- HVS_00130: hypothetical protein [K07800]
- HVS_16270: putative accessory gene regulator protein [K07813]
- dppE (HVS_14495): Dipeptide-binding protein DppE precursor [K15580]
- lagD (HVS_04395): Lactococcin-G-processing and transport ATP-binding protein LagD [K20344]
- appA1 (HVS_06170): Oligopeptide-binding protein AppA precursor [K02035]
- dppA1 (HVS_09515): Periplasmic dipeptide transport protein precursor [K02035]
- dppA2 (HVS_14170): Periplasmic dipeptide transport protein precursor [K02035]
- appA2 (HVS_14965): Oligopeptide-binding protein AppA precursor [K02035]
- gsiC (HVS_14165): Glutathione transport system permease protein GsiC [K02033]
- dppC (HVS_14160): Dipeptide transport system permease protein DppC [K02034]
- gsiA (HVS_14155): Glutathione import ATP-binding protein GsiA [K02031, K02032]
- misCB (HVS_16440): Membrane protein insertase MisCB precursor [K03217]
- HVS_07860: Thermophilic serine proteinase precursor [K14645; EC 3.4.21.-]
- HVS_13210: preprotein translocase subunit SecE [K03073]
- HVS_11810: preprotein translocase subunit SecG [K03075]
- HVS_15295: preprotein translocase subunit SecY [K03076]
- HVS_09110: preprotein translocase subunit YajC [K03210]
- HVS_11465: preprotein translocase subunit SecA [K03070; EC 7.4.2.8]
- ftsY (HVS_08940): Signal recognition particle receptor FtsY [K03110]
- ffh (HVS_08540): Signal recognition particle protein [K03106; EC 3.6.5.4]
- degU (HVS_10895): Transcriptional regulatory protein DegU [K07692]
- spo0A1 (HVS_09855): Stage 0 sporulation protein A [K07699]
- spo0A2 (HVS_12130): Stage 0 sporulation protein A [K07699]
- phoR1 (HVS_03100): Alkaline phosphatase synthesis sensor protein PhoR [K20487; EC 2.7.13.3]
- walR1 (HVS_03095): Transcriptional regulatory protein WalR [K20488]

This pathway is Quorum sensing - Acetivibrio saccincola.
KEGG pathway hsc02024
Class: Cellular Processes > Cellular community - prokaryotes

Quorum sensing (QS) is a regulatory system that allows bacteria to share information about cell density and adjust gene expression accordingly. All QS bacteria produce and release chemical signal molecules called autoinducers (AIs) that increase in concentration as a function of cell density. The most commonly studied AIs belong to one of the following three categories: acylated homoserine lactones, also referred to as AI-1, used by Gram-negative bacteria; peptide signals, used by Gram-positive bacteria; and AI-2, used by both Gram-negative and Gram-positive bacteria. QS can be divided into at least 4 steps: production of AIs by the bacterial cell; release of AIs, either actively or passively, into the surrounding environment; recognition of AIs by specific receptors; and leading to changes in gene regulation once they exceed a threshold concentration. The processes controlled by QS include virulence, competence, conjugation, antibiotic production, motility, sporulation, and biofilm formation.
